Pathway: Porphyrin metabolism - Enterococcus raffinosus
KEGG pathway eraf00860
Organism: Enterococcus raffinosus (Prokaryotes > Bacteria > Bacilli > Enterococcus)
Projected from a reference pathway through KEGG orthologs, so not all of it need apply to this organism.
Class: Metabolism > Metabolism of cofactors and vitamins

Cobalamin biosynthesis, anaerobic, uroporphyrinogen III => sirohydrochlorin => cobyrinate a,c-diamide (module M00924, complete in this genome):
Step 1: Uroporphyrinogen III => Precorrin 2. 2 S-Adenosyl-L-methionine + Uroporphyrinogen III <=> 2 S-Adenosyl-L-homocysteine + Precorrin 2 (R03194, EC 2.1.1.107). Catalysed by uroporphyrinogen III methyltransferase / synthase: cobA (J9537_06370).
Step 2: Precorrin 2 => Sirohydrochlorin. Precorrin 2 + NAD+ <=> Sirohydrochlorin + NADH + H+ (R03947, EC 1.3.1.76). Catalysed by precorrin-2 dehydrogenase: J9537_06295.
Step 3: Sirohydrochlorin => Cobalt-sirohydrochlorin. Sirohydrochlorin + Cobalt ion <=> Cobalt-sirohydrochlorin + 2 H+ (R05807, EC 4.99.1.3). Catalysed by sirohydrochlorin cobaltochelatase: J9537_06375.
Step 4: Cobalt-sirohydrochlorin => Cobalt-factor III. Cobalt-sirohydrochlorin + S-Adenosyl-L-methionine <=> Cobalt-factor III + S-Adenosyl-L-homocysteine (R05808, EC 2.1.1.151). Catalysed by precorrin-2/cobalt-factor-2 C20-methyltransferase: J9537_06380.
Step 5: Cobalt-factor III => Cobalt-precorrin 4. S-Adenosyl-L-methionine + Cobalt-factor III + Reduced acceptor <=> S-Adenosyl-L-homocysteine + Cobalt-precorrin 4 + Acceptor (R11580, EC 2.1.1.272). Catalysed by precorrin-3B C17-methyltransferase / cobalt-factor III methyltransferase: cobJ (J9537_06360).
Step 6: Cobalt-precorrin 4 => Cobalt-precorrin 5A. Cobalt-precorrin 4 + S-Adenosyl-L-methionine <=> Cobalt-precorrin 5A + S-Adenosyl-L-homocysteine (R05810, EC 2.1.1.271). Catalysed by precorrin-4/cobalt-precorrin-4 C11-methyltransferase: J9537_06350.
Step 7: Cobalt-precorrin 5A => Cobalt-precorrin 5B. Cobalt-precorrin 5A + H2O <=> Cobalt-precorrin 5B + Acetaldehyde (R07772, EC 3.7.1.12). Catalysed by cobalt-precorrin 5A hydrolase: J9537_06355.
Step 8: Cobalt-precorrin 5B => Cobalt-precorrin 6. Cobalt-precorrin 5B + S-Adenosyl-L-methionine <=> Cobalt-precorrin 6 + S-Adenosyl-L-homocysteine (R07773, EC 2.1.1.195). Catalysed by cobalt-precorrin-5B (C1)-methyltransferase: J9537_06335.
Step 9: Cobalt-precorrin 6 => Cobalt-dihydro-precorrin 6. Cobalt-precorrin 6 + NADH + H+ <=> Cobalt-dihydro-precorrin 6 + NAD+ (R05812, EC 1.3.1.106). Catalysed by precorrin-6A/cobalt-precorrin-6A reductase: cobK (J9537_06365).
Step 10: Cobalt-dihydro-precorrin 6 => Cobalt-precorrin 7. Cobalt-dihydro-precorrin 6 + S-Adenosyl-L-methionine <=> Cobalt-precorrin 7 + S-Adenosyl-L-homocysteine + CO2 (R07774, EC 2.1.1.196). Catalysed by cobalt-precorrin-6B (C15)-methyltransferase: J9537_06345.
Step 11: Cobalt-precorrin 7 => Cobalt-precorrin 8. Cobalt-precorrin 7 + S-Adenosyl-L-methionine <=> Cobalt-precorrin 8 + S-Adenosyl-L-homocysteine (R07775, EC 2.1.1.289). Catalysed by cobalt-precorrin-7 (C5)-methyltransferase: cbiE (J9537_06340).
Step 12: Cobalt-precorrin 8 <=> Cobyrinate (R05814, EC 5.4.99.60). Catalysed by precorrin-8X/cobalt-precorrin-8 methylmutase: J9537_06330.
Step 13: Cobyrinate => Cob(II)yrinate a,c diamide. Cobyrinate + 2 L-Glutamine + 2 ATP + 2 H2O <=> Cob(II)yrinate a,c diamide + 2 L-Glutamate + 2 ADP + 2 Orthophosphate (R05815, EC 6.3.5.11). Catalysed by cobyrinic acid a,c-diamide synthase: J9537_06320.

Cobalamin biosynthesis, cobyrinate a,c-diamide => cobalamin (module M00122, partly present):
Step 1: Cob(II)yrinate a,c diamide => Adenosyl cobyrinate a,c diamide. 2 ATP + 2 Cob(II)yrinate a,c diamide + [Reduced NADPH---hemoprotein reductase] <=> 2 Triphosphate + 2 Adenosyl cobyrinate a,c diamide + [Oxidized NADPH---hemoprotein reductase] (R12184, EC 2.5.1.17). Catalysed by cob(I)alamin adenosyltransferase: J9537_06410.
Step 2: Adenosyl cobyrinate a,c diamide => Adenosyl cobyrinate hexaamide. Adenosyl cobyrinate a,c diamide + 4 L-Glutamine + 4 ATP + 4 H2O <=> Adenosyl cobyrinate hexaamide + 4 L-Glutamate + 4 Orthophosphate + 4 ADP (R05225, EC 6.3.5.10). Catalysed by adenosylcobyric acid synthase: J9537_06405.
Step 3: Adenosyl cobyrinate hexaamide => Adenosyl cobinamide. ATP + Adenosyl cobyrinate hexaamide + (R)-1-Aminopropan-2-ol <=> ADP + Orthophosphate + Adenosyl cobinamide (R07302, EC 6.3.1.10). Catalysed by adenosylcobinamide-phosphate synthase: cobD (J9537_06325).
Step 4: Adenosyl cobinamide => Adenosyl cobinamide phosphate. Adenosyl cobinamide + ATP <=> Adenosyl cobinamide phosphate + ADP (R05221, EC 2.7.1.156). Catalysed by adenosylcobinamide kinase / adenosylcobinamide-phosphate guanylyltransferase: cobU (J9537_06430). Alternatively: Adenosyl cobinamide + GTP <=> Adenosyl cobinamide phosphate + GDP (R06558, EC 2.7.1.156). Catalysed by adenosylcobinamide kinase / adenosylcobinamide-phosphate guanylyltransferase: cobU.
- Alternative to steps 3-4: Adenosyl cobyrinate hexaamide => Adenosyl cobinamide phosphate. Adenosyl cobyrinate hexaamide + D-1-Aminopropan-2-ol O-phosphate + ATP <=> Adenosyl cobinamide phosphate + ADP + Orthophosphate (R06529, EC 6.3.1.10). Catalysed by adenosylcobinamide-phosphate synthase: cobD.
Step 5: Adenosyl cobinamide phosphate => Adenosine-GDP-cobinamide. Adenosyl cobinamide phosphate + GTP <=> Adenosine-GDP-cobinamide + Diphosphate (R05222, EC 2.7.7.62). Catalysed by adenosylcobinamide kinase / adenosylcobinamide-phosphate guanylyltransferase: cobU.
Step 6: New starting compound: Dimethylbenzimidazole => N1-(5-Phospho-alpha-D-ribosyl)-5,6-dimethylbenzimidazole. Reaction R04148. No gene is listed for this step.
Step 7: N1-(5-Phospho-alpha-D-ribosyl)-5,6-dimethylbenzimidazole => alpha-Ribazole. Reaction R04594. No gene is listed for this step.
Step 8: Adenosine-GDP-cobinamide + alpha-Ribazole => Cobamide coenzyme. Cobamide coenzyme + GMP <=> Adenosine-GDP-cobinamide + alpha-Ribazole (R05223, EC 2.7.8.26). Catalysed by adenosylcobinamide-GDP ribazoletransferase: cobS (J9537_06435).

Cobalamin biosynthesis, aerobic, uroporphyrinogen III => precorrin 2 => cobyrinate a,c-diamide (module M00925, partly present):
Step 1: Uroporphyrinogen III => Precorrin 2. Reaction R03194 (cobA), as in step 1 of module M00924.
Step 2: Precorrin 2 => Precorrin 3A. S-Adenosyl-L-methionine + Precorrin 2 <=> S-Adenosyl-L-homocysteine + Precorrin 3A + H+ (R03948, EC 2.1.1.130). Catalysed by precorrin-2/cobalt-factor-2 C20-methyltransferase: J9537_06380.
Step 3: Precorrin 3A => Precorrin 3B. Reaction R05217. No gene is listed for this step.
Step 4: Precorrin 3B => Precorrin 4. S-Adenosyl-L-methionine + Precorrin 3B <=> S-Adenosyl-L-homocysteine + Precorrin 4 (R05180, EC 2.1.1.131). Catalysed by precorrin-3B C17-methyltransferase / cobalt-factor III methyltransferase: cobJ.
Step 5: Precorrin 4 => Precorrin 5. S-Adenosyl-L-methionine + Precorrin 4 <=> S-Adenosyl-L-homocysteine + Precorrin 5 (R05181, EC 2.1.1.133). Catalysed by precorrin-4/cobalt-precorrin-4 C11-methyltransferase: J9537_06350.
Step 6: Precorrin 5 => Precorrin 6X. Reaction R05219. No gene is listed for this step.
Step 7: Precorrin 6X => Precorrin 6Y. Precorrin 6Y + NADP+ <=> Precorrin 6X + NADPH + H+ (R05150, EC 1.3.1.54). Catalysed by precorrin-6A/cobalt-precorrin-6A reductase: cobK.
Step 8: Precorrin 6Y => Precorrin 8X. Reaction R05149. No gene is listed for this step.
Step 9: Precorrin 8X <=> Hydrogenobyrinate (R05177, EC 5.4.99.61). Catalysed by precorrin-8X/cobalt-precorrin-8 methylmutase: J9537_06330.
Step 10: Hydrogenobyrinate => Hydrogenobyrinate a,c diamide. Hydrogenobyrinate + 2 L-Glutamine + 2 ATP + 2 H2O <=> Hydrogenobyrinate a,c diamide + 2 Orthophosphate + 2 L-Glutamate + 2 ADP (R05224, EC 6.3.5.9). Catalysed by cobyrinic acid a,c-diamide synthase: J9537_06320.
Step 11: Hydrogenobyrinate a,c diamide => Cob(II)yrinate a,c diamide. Reaction R05227. No gene is listed for this step.

Further reactions:
- Porphobilinogen => Hydroxymethylbilane. 4 Porphobilinogen + H2O <=> Hydroxymethylbilane + 4 Ammonia (R00084, EC 2.5.1.61). Catalysed by hydroxymethylbilane synthase: hemC (J9537_06415).
- Hydroxymethylbilane => Uroporphyrinogen III. Hydroxymethylbilane <=> Uroporphyrinogen III + H2O (R03165, EC 4.2.1.75). Catalysed by uroporphyrinogen-III synthase: J9537_06420; uroporphyrinogen III methyltransferase / synthase: cobA.
- Coproporphyrinogen III => Protoporphyrinogen IX. Coproporphyrinogen III + 2 S-Adenosyl-L-methionine <=> Protoporphyrinogen IX + 2 CO2 + 2 L-Methionine + 2 5'-Deoxyadenosine (R06895, EC 1.3.98.3). Catalysed by oxygen-independent coproporphyrinogen III oxidase: J9537_06455.
- Cob(I)yrinate a,c diamide => Adenosyl cobyrinate a,c diamide. Cob(I)yrinate a,c diamide + ATP <=> Adenosyl cobyrinate a,c diamide + Triphosphate (R05220, EC 2.5.1.17). Catalysed by cob(I)alamin adenosyltransferase: J9537_06410.
- Cob(I)alamin => Cobamide coenzyme. ATP + Cob(I)alamin <=> Triphosphate + Cobamide coenzyme (R01492, EC 2.5.1.17). Catalysed by cob(I)alamin adenosyltransferase: J9537_06410.
- L-Threonine => L-Threonine O-3-phosphate. L-Threonine + ATP <=> L-Threonine O-3-phosphate + ADP (R06531, EC 2.7.1.177). Catalysed by L-threonine kinase: J9537_06315.
- L-Threonine O-3-phosphate => D-1-Aminopropan-2-ol O-phosphate. L-Threonine O-3-phosphate <=> D-1-Aminopropan-2-ol O-phosphate + CO2 (R06530, EC 4.1.1.81). Catalysed by threonine-phosphate decarboxylase: J9537_06310.
- Cobinamide => Adenosyl cobinamide. ATP + Cobinamide <=> Triphosphate + Adenosyl cobinamide (R07268, EC 2.5.1.17). Catalysed by cob(I)alamin adenosyltransferase: J9537_06410.

Modules complete in this genome:
- Cobalamin biosynthesis, anaerobic, uroporphyrinogen III => sirohydrochlorin => cobyrinate a,c-diamide (M00924)
